Pathway: RNA degradation - Alteromonas macleodii English Channel 673
KEGG pathway amg03018
Organism: Alteromonas macleodii English Channel 673 (Prokaryotes > Bacteria > other Gammaproteobacteria > Alteromonas)
Genes are placed on KEGG's reference pathway by orthology. The organism may not use every step.
Class: Genetic Information Processing > Folding, sorting and degradation

Genes:
- AMEC673_02700: RNA pyrophosphohydrolase [K08311; EC 3.6.1.-]
- AMEC673_07955: RNase E [K08300; EC 3.1.26.12]
- AMEC673_02110: ATP-dependent RNA helicase RhlB [K03732; EC 5.6.2.7]
- eno (AMEC673_04310): enolase [K01689; EC 4.2.1.11]
- AMEC673_09085: polynucleotide phosphorylase/polyadenylase [K00962; EC 2.7.7.8]
- AMEC673_15975: ATP-dependent RNA helicase RhlE [K11927; EC 5.6.2.7]
- AMEC673_17005: ribonuclease R [K12573; EC 3.1.13.1]
- AMEC673_02805: ATP-dependent RNA helicase [K05592; EC 5.6.2.7]
- AMEC673_00740: ATP-dependent DNA helicase [K03654; EC 5.6.2.4]
- AMEC673_14095: RecQ domain-containing protein [K03654; EC 5.6.2.4]
- rho (AMEC673_02120): transcription termination factor Rho [K03628]
- AMEC673_11325: metallo-beta-lactamase family protein [K12574; EC 3.1.-.-]
- AMEC673_09645: 6-phosphofructokinase [K00850; EC 2.7.1.11]
- dnaK (AMEC673_06685): molecular chaperone DnaK [K04043]
- AMEC673_18745: chaperonin GroEL [K04077; EC 5.6.1.7]
- AMEC673_17935: RNA-binding protein Hfq [K03666]
- AMEC673_03890: polyphosphate kinase [K00937; EC 2.7.4.1]
- AMEC673_17460: poly(A) polymerase I [K00970; EC 2.7.7.19]
